FAD biosynthesis in Streptococcus rubneri

Class: Cofactor biosynthesis. Proteins placed by automatic annotation (unreviewed entries).

Sub-pathway: FAD from FMN
Step 1 of 1: FAD synthase (EC 2.7.7.2); riboflavin kinase (EC 2.7.1.26). Genes: E5S68_01450 (A0A4Z1DXQ7)
  FMN + ATP + H(+) = FAD + diphosphate [RHEA:17237]
  riboflavin + ATP = FMN + ADP + H(+) [RHEA:14357]
